Lipopolysaccharide Biosynthesis / Recycling in Actinobacteria bacterium IMCC26256
Subsystem of KBase model GCF_001023575.1, a genome-scale metabolic model of Actinobacteria bacterium IMCC26256. It holds 10 reactions.
The model file names no subsystems; reactions are grouped by the subsystem or pathway that their identifiers have in BiGG, VMH, KEGG or MetaCyc, so a group may be only a fragment of its pathway.

1. LPS heptose kinase I (LPS core synthesis) (rxn08708_c0)
   ATP + heptosyl-heptosyl-kdo2-lipidA => ADP + 4 H+ + phospho-heptosyl-heptosyl-kdo2-lipidA  (cytosol)

2. heptosyltransferase III (LPS core synthesis) (rxn08712_c0)
   ADP-L-glycero-D-manno-heptose + phospho-heptosyl-heptosyl-kdo2-lipidA => ADP + heptosyl-phospho-heptosyl-heptosyl-kdo2-lipidA  (cytosol)

3. LPS heptose kinase II (LPS core synthesis) (rxn08709_c0)
   ATP + heptosyl-phospho-heptosyl-heptosyl-kdo2-lipidA => ADP + H+ + phospho-heptosyl-phospho-heptosyl-heptosyl-kdo2-lipidA  (cytosol)

4. 3-deoxy-D-manno-octulosonic acid transferase III (LPS core biosynthesis) (rxn08954_c0)
   CMP-KDO + phospho-heptosyl-phospho-heptosyl-heptosyl-kdo2-lipidA => CMP + H+ + kdo-phospho-heptosyl-phospho-heptosyl-heptosyl-kdo2-lipidA  (cytosol)

5. rhamnosyltransferase I (LPS core biosynthesis) (rxn09225_c0)
   4 H+ + dTDP-rhamnose + kdo-phospho-heptosyl-phospho-heptosyl-heptosyl-kdo2-lipidA => dTDP + inner core oligosaccharide lipid A  (cytosol)

6. glucosyltransferase I (LPS core synthesis) (rxn08618_c0)
   UDP-glucose + inner core oligosaccharide lipid A => UDP + 4 H+ + glucosyl-inner core oligosaccharide lipid A  (cytosol)

7. galactosyltransferase I (LPS core synthesis) (rxn08583_c0)
   UDP-glucose + glucosyl-inner core oligosaccharide lipid A => UDP + galactosyl-glucosyl-inner core oligosaccharide lipid A  (cytosol)

8. glucosyltransferase II (LPS core synthesis) (rxn08619_c0)
   UDP-glucose + galactosyl-glucosyl-inner core oligosaccharide lipid A => UDP + glucosyl-galactosyl-glucosyl-inner core oligosaccharide lipid A  (cytosol)

9. glucosyltransferase III (LPS core synthesis) (rxn08620_c0)
   UDP-glucose + glucosyl-galactosyl-glucosyl-inner core oligosaccharide lipid A => UDP + glucosyl-glucosyl-galactosyl-glucosyl-inner core oligosaccharide lipid A  (cytosol)

10. heptosyltransferase IV (LPS core synthesis) (rxn08713_c0)
   ADP-L-glycero-D-manno-heptose + glucosyl-glucosyl-galactosyl-glucosyl-inner core oligosaccharide lipid A => ADP + core oligosaccharide lipid A  (cytosol)